# Integrated stress response (ISR) signaling pathway - Microbacterium aurugineum
KEGG pathway maug04156
Organism: Microbacterium aurugineum (Prokaryotes > Bacteria > Actinomycetota > Microbacterium)
Derived from the reference map by orthology, which does not show that the pathway is active here.
Class: Cellular Processes > Cell growth and death

## Genes
  KV397_03855: HSP90 family protein [K04079]
  KV397_03290: pseudogene [K14230]
  KV397_08425: tRNA-Ile [K14230]
  KV397_10640: tRNA-Met [K14230]
  KV397_12885: tRNA-Met [K14230]
  dnaK (KV397_00970): (GenBank) molecular chaperone DnaK [K04043]
  groL (KV397_04540): (GenBank) chaperonin GroEL [K04077; EC 5.6.1.7]
